# Virion - Ebolavirus, Lyssavirus and Morbillivirus - Frankliniella occidentalis (western flower thrips)
KEGG pathway foc03265
Organism: Frankliniella occidentalis (western flower thrips) (Eukaryotes > Animals > Insects > other Insecta)
The steps and any description are KEGG's general ones. This genome's genes are matched to them by orthology.
Class: Genetic Information Processing > Information processing in viruses

[Genes]
- Fas2 (113212283): fasciclin-2 [K06491]
- Npc1a (113212341): NPC intracellular cholesterol transporter 1 isoform X1 [K12385]
- 113217443: NPC intracellular cholesterol transporter 1-like [K12385]
- 113217761: NPC intracellular cholesterol transporter 1 homolog 1b-like [K12385]
